Organism: Mus musculus (translated from human by orthology)

Regulation collected from pathway and interaction resources:
1. Casp8 (Caspase-8) inhibits [this gene product] [KEGG, SPIKE; PMID 12887920]
2. Hsp90aa1 (Heat shock protein HSP 90-alpha) activates [this gene product] [KEGG, SPIKE; PMID 14743216]
3. Signalling regulators without a cited paper, each activates [this gene product]: Birc2, Cyld, Eif2ak1, Eif2ak2, Erbin, Slc25a32, Slc39a3, Sqstm1, Tmpo, Tnfrsf10b, Usp16, Usp21 [KEGG]
4. Binding partners, no direction known: Stat1 [KEGG]

Target: Rpain
Identifier: Q9CWY9
Protein name: RPA-interacting protein